D-glycero-D-manno-heptose 7-phosphate biosynthesis in Pseudomonas vancouverensis

Class: Carbohydrate biosynthesis. Proteins placed by automatic annotation (unreviewed entries).

Sub-pathway: D-glycero-alpha-D-manno-heptose 7-phosphate and D-glycero-beta-D-manno-heptose 7-phosphate from sedoheptulose 7-phosphate
Step 1 of 1: D-sedoheptulose-7-phosphate isomerase (EC 5.3.1.28). Genes: gmhA (EIY72_17985, A0A1H2M0R1)
  2 D-sedoheptulose 7-phosphate = D-glycero-alpha-D-manno-heptose 7-phosphate + D-glycero-beta-D-manno-heptose 7-phosphate [RHEA:27489]
